Target: Ublcp1
Organism: Mus musculus (translated from human by orthology)
Evidence: text mining, prediction, high-throughput screens or automatic expansion of pathway diagrams; not curated as such by hand
Identifier: Q8BGR9
Protein name: Ubiquitin-like domain-containing CTD phosphatase 1

Text-mined or predicted regulation:
1. Transcription factors without a cited paper, each regulates transcription of Ublcp1: Cebpa, Ctcf, E2f1, Hnf4a [PAZAR, DoRothEA confidence D]; Ets1 [HOCOMOCO, JASPAR, PAZAR, DoRothEA confidence C]; Stat1 [ARACNe-GTEx, PAZAR, DoRothEA confidence D]